Organism: Lentibacillus cibarius. Proteins placed by automatic annotation (unreviewed entries).

Sub-pathway: L-glutamate from L-proline
Step 1 of 2: proline dehydrogenase (EC 1.5.5.2). Genes: FH966_01130 (A0A549YEX1)
  L-proline + a quinone = (S)-1-pyrroline-5-carboxylate + a quinol + H(+) [RHEA:23784]
Step 2 of 2: L-glutamate gamma-semialdehyde dehydrogenase (EC 1.2.1.88). Genes: pruA (FH966_00955, A0A549YET0)
  L-glutamate 5-semialdehyde + NAD(+) + H2O = L-glutamate + NADH + 2 H(+) [RHEA:30235]

Pathway: L-proline degradation into L-glutamate (amino-acid degradation) in Lentibacillus cibarius.
